AMP biosynthesis via de novo pathway in Corynebacterium comes

Class: Purine metabolism. Proteins placed by automatic annotation (unreviewed entries).

Sub-pathway: AMP from IMP
Step 1 of 2: adenylosuccinate synthase (EC 6.3.4.4). Genes: purA (CETAM_11910, A0A6B8VWA2)
  IMP + L-aspartate + GTP = N(6)-(1,2-dicarboxyethyl)-AMP + GDP + phosphate + 2 H(+) [RHEA:15753]
Step 2 of 2: adenylosuccinate lyase (EC 4.3.2.2). Genes: purB (CETAM_11320, A0A6B8W0H6)
  (2S)-2-[5-amino-1-(5-phospho-beta-D-ribosyl)imidazole-4-carboxamido]succinate = 5-amino-1-(5-phospho-beta-D-ribosyl)imidazole-4-carboxamide + fumarate [RHEA:23920]
  N(6)-(1,2-dicarboxyethyl)-AMP = fumarate + AMP [RHEA:16853]
